beta-Lactam resistance - Erysipelothrix larvae
KEGG pathway erl01501
Organism: Erysipelothrix larvae (Prokaryotes > Bacteria > other Bacillota > Erysipelothrix)
Derived from the reference map by orthology, which does not show that the pathway is active here.
Class: Human Diseases > Drug resistance: antimicrobial

[Interactions and regulation (reference wiring, genes placed by orthology)]
  beta-Lactam antibiotics inhibits AOC36_04270 [mrcA].
  beta-Lactam antibiotics indirectly activates AOC36_00995 [oppA] group (AOC36_00995 [oppA], AOC36_01000 [oppB], AOC36_01005 [oppC], AOC36_01010 [oppD], AOC36_01015 [oppF]).
  AOC36_00995 [oppA] group indirectly activates AOC36_11085 [nagZ].

[Genes]
  AOC36_11085: beta-hexosaminidase [K01207; EC 3.2.1.52]
  AOC36_00995: hypothetical protein [K15580]
  AOC36_01000: peptide ABC transporter permease [K15581]
  AOC36_01005: peptide ABC transporter permease [K15582]
  AOC36_01010: peptide ABC transporter ATP-binding protein [K15583]
  AOC36_01015: peptide ABC transporter ATP-binding protein [K10823]
  AOC36_04270: hypothetical protein [K05366; EC 2.4.99.28, 3.4.16.4]
